Organism: Microsporum canis CBS 113480. Proteins placed by automatic annotation (unreviewed entries).

Sub-pathway: D-ribose 5-phosphate from beta-D-ribopyranose
Step 2 of 2: ribokinase (EC 2.7.1.15). Genes: MCYG_06718 (C5FVG5)
  D-ribose + ATP = D-ribose 5-phosphate + ADP + H(+) [RHEA:13697]

Pathway: D-ribose degradation (carbohydrate metabolism) in Microsporum canis CBS 113480.
